AGORA2 Clostridium tyrobutyricum UC7086: Glycerophospholipid metabolism
Organism: Clostridium tyrobutyricum UC7086
154 reactions and 56 genes.

reaction | equation | compartment | EC | gene rule | PMID
1,3-propanediol dehydrogenase, reversible | 3-Hydroxypropanal + H+ + NADH <-> Propane-1,3-diol + NAD+ | cytosol | 1.1.1.202 | B380_RS0106490 or B380_RS0106490 | -
CDPcholine:1-alkenyl-2-acylglycerol cholinephosphotransferase | 1-Alkenyl-2-acylglycerol + CDPcholine <-> Choline plasmalogen + CMP + H+ | cytosol | - | cobS | -
anteisoheptadecanoyl-UDP-glucosyltransferase (monoglucosyl) | 1,2-Dianteisoheptadecanoyl-sn-glycerol + UDPglucose <-> H+ + Monoglucosyl-1,2 dianteisoheptadecanoylglycerol + UDP | cytosol | - | B380_RS0106900 | -
anteisoheptadecanoyl-UDP-glucosyltransferase (diglucosyl) | Monoglucosyl-1,2 dianteisoheptadecanoylglycerol + UDPglucose <-> Diglucosyl-1,2 dianteisoheptadecanoylglycerol + H+ + UDP | cytosol | - | B380_RS0106900 | -
14-methyl-hexa-decanoyl-ACP[acyl-carrier-protein] transferase | 14-methyl-hexa-decanoyl-ACP + CoA <-> acyl carrier protein + fa12coa,Anteiso-C17:0 CoA Anteisoheptadecanoyl-CoA | cytosol | 2.3.1.180 | WP_017751434.1 or B380_RS0105275 | -
2-methylbutanoyl-CoA[acyl-carrier-protein] transferase | 2-methylbutanoyl-CoA(4-) + acyl carrier protein <-> 2-methylbutanoyl-ACP,2-methylbutyryl-ACP + CoA | cytosol | 2.3.1.180 | B380_RS0105275 or WP_017751434.1 | -
12-methyl-tetra-decanoyl-ACP[acyl-carrier-protein] transferase | 12-methyl-tetra-decanoyl-ACP + CoA <-> acyl carrier protein + fa4coa,Anteiso-C15:0 CoA Anteisopentadecanoyl-CoA | cytosol | 2.3.1.180 | B380_RS0105275 or WP_017751434.1 | -
2-methylpropionyl-CoA[acyl-carrier-protein] transferase | acyl carrier protein + isobutyryl-CoA(4-) <-> 2-methylpropionyl-ACP,isobutyryl-ACP + CoA | cytosol | 2.3.1.180 | WP_017751434.1 or B380_RS0105275 | -
14-methyl-pentadecanoyl-ACP[acyl-carrier-protein] transferase | 14-methyl-pentadecanoyl-ACP + CoA <-> acyl carrier protein + fa6coa,Iso-C16:0 CoA Isohexadecanoyl-CoA | cytosol | 2.3.1.180 | WP_017751434.1 or B380_RS0105275 | -
15-methyl-hexa-decanoyl-ACP[acyl-carrier-protein] transferase | 15-methyl-hexa-decanoyl-ACP + CoA <-> acyl carrier protein + fa11coa, Iso-C17:0 CoA Isoheptadecanoyl-CoA | cytosol | 2.3.1.180 | WP_017751434.1 or B380_RS0105275 | -
13-methyl-tetra-decanoyl-ACP[acyl-carrier-protein] transferase | 13-methyl-tetra-decanoyl-ACP + CoA <-> acyl carrier protein + fa3coa,Iso-C15:0 CoA Isopentadecanoyl-CoA | cytosol | 2.3.1.180 | WP_017751434.1 or B380_RS0105275 | -
12-methyl-tridecanoyl-ACP[acyl-carrier-protein] transferase | 12-methyl-tridecanoyl-ACP + CoA <-> acyl carrier protein + fa1coa,Iso-C14:0 CoA Isotetradecanoyl-CoA | cytosol | 2.3.1.180 | B380_RS0105275 or WP_017751434.1 | -
3-methylbutanoyl-CoA[acyl-carrier-protein] transferase | acyl carrier protein + Isovaleryl-CoA <-> 3-methylbutanoyl-ACP,isovaleryl-ACP + CoA | cytosol | 2.3.1.180 | B380_RS0105275 or WP_017751434.1 | -
hexadecanoyl-ACP[acyl-carrier-protein] transferase | CoA + Palmitoyl-ACP (n-C16:0ACP) <-> acyl carrier protein + Palmitoyl-CoA (n-C16:0CoA) | cytosol | 2.3.1.180 | WP_017751434.1 or B380_RS0105275 | -
stearyl-ACP[acyl-carrier-protein] transferase | CoA + Octadecanoyl-ACP (n-C18:0ACP) <-> acyl carrier protein + Stearoyl-CoA (n-C18:0CoA) | cytosol | 2.3.1.180 | WP_017751434.1 or B380_RS0105275 | -
tetradecanoyl-ACP[acyl-carrier-protein] transferase | CoA + Myristoyl-ACP (n-C14:0ACP) <-> acyl carrier protein + Tetradecanoyl-CoA (n-C14:0CoA) | cytosol | 2.3.1.180 | WP_017751434.1 or B380_RS0105275 | -
myristoyl-1-acylglycerol-3-phosphate O-acyltransferase | 1-tetradecanoyl-sn-glycerol 3-phosphate + Tetradecanoyl-CoA (n-C14:0CoA) -> CoA + 1,2-ditetradecanoyl-sn-glycerol 3-phosphate | cytosol | 2.3.1.51 | B380_RS0105445 or B380_RS0114190 | -
CDP-diacylglycerol synthetase (n-C14:0) | CTP + H+ + 1,2-ditetradecanoyl-sn-glycerol 3-phosphate -> CDP-1,2-ditetradecanoylglycerol + Diphosphate | cytosol | 2.7.7.41 | WP_026093847.1 or B380_RS0101070 | -
Phosphatidylglycerol synthase (n-C14:0) | CDP-1,2-ditetradecanoylglycerol + Glycerol 3-phosphate -> CMP + H+ + Phosphatidylglycerophosphate (ditetradecanoyl, n-C14:0) | cytosol | 2.7.8.5 | WP_017750591.1 or B380_RS0100940 | -
phosphatidylglycerol phosphate phosphatase (n-C14:0) | H2O + Phosphatidylglycerophosphate (ditetradecanoyl, n-C14:0) -> Phosphatidylglycerol (ditetradecanoyl, n-C14:0) + phosphate | cytosol | 3.1.3.27 | B380_RS0113860 | -
myristoyl-cardiolipin synthase | 2 Phosphatidylglycerol (ditetradecanoyl, n-C14:0) <-> cardiolipin (tetratetradecanoyl, n-C14:0) + Glycerol | cytosol | 2.7.8.- | B380_RS0102765 or B380_RS0110125 | -
palmitoyl-cardiolipin synthase | 2 Phosphatidylglycerol (dihexadecanoyl, n-C16:0) <-> cardiolipin (tetrahexadecanoyl, n-C16:0) + Glycerol | cytosol | 2.7.8.- | B380_RS0110125 or B380_RS0102765 | -
stearoyl-cardiolipin synthase | 2 Phosphatidylglycerol (dioctadecanoyl, n-C18:0) <-> cardiolipin (tetraoctadecanoyl, n-C18:0) + Glycerol | cytosol | 2.7.8.- | B380_RS0102765 or B380_RS0110125 | -
anteisopentadecanoyl-cardiolipin synthase | 2 Phosphatidylglycerol (12-methyl-tetradecanoyl, anteiso-C15) <-> cardiolipin (12-methyl-tetradecanoyl, anteiso-C15) + Glycerol | cytosol | 2.7.8.- | B380_RS0102765 or B380_RS0110125 | -
anteisoheptadecanoyl-cardiolipin synthase | 2 Phosphatidylglycerol (14-methyl-hexadecanoyl, anteiso-C17) <-> cardiolipin (14-methyl-hexadecanoyl, anteiso-C17) + Glycerol | cytosol | 2.7.8.- | B380_RS0110125 or B380_RS0102765 | -
isotetradecanoyl-cardiolipin synthase | 2 Phosphatidylglycerol (12-methyltridecanoyl, iso-C14) <-> cardiolipin (12-methyl-tridecanoyl, iso-C14) + Glycerol | cytosol | 2.7.8.- | B380_RS0102765 or B380_RS0110125 | -
isopentadecanoyl-cardiolipin synthase | 2 Phosphatidylglycerol (13-methyltetradecanoyl, iso-C15) <-> cardiolipin (13-methyl-tetradecanoyl, iso-C15) + Glycerol | cytosol | 2.7.8.- | B380_RS0110125 or B380_RS0102765 | -
isohexadecanoyl-cardiolipin synthase | 2 Phosphatidylglycerol (14-methylpentadecanoyl, iso-C16) <-> cardiolipin (14-methyl-pentadecanoyl, iso-C16) + Glycerol | cytosol | 2.7.8.- | B380_RS0102765 or B380_RS0110125 | -
isoheptadecanoyl-cardiolipin synthase | 2 Phosphatidylglycerol (15-methyl-hexadecanoyl, iso-C17) <-> cardiolipin (15-methyl-hexadecanoyl, iso-C17) + Glycerol | cytosol | 2.7.8.- | B380_RS0110125 or B380_RS0102765 | -
Glycerol dehydrogenase | Glycerol + NAD+ -> glycerone + H+ + NADH | cytosol | 1.1.1.6 | (B380_RS0111325 or B380_RS0115405 or WP_017752572.1 or B380_RS0112045) or (B380_RS0111325 or WP_017752572.1 or B380_RS0115405 or B380_RS0112045) | -
Glycerol Kinase | ATP + Glycerol -> ADP + Glycerol 3-phosphate + H+ | cytosol | 2.7.1.30 | glpK or B380_RS0111615 | -
glycerol-3-phosphate acyltransferase (C12:0) | Dodecanoyl-ACP (n-C12:0ACP) + Glycerol 3-phosphate -> 1-acyl-sn-glycerol 3-phosphate(2-) + acyl carrier protein | cytosol | 2.3.1.15 | unknown gene and B380_RS0101210 | -
1-tetradecanoyl-sn-glycerol 3-phosphate O-acyltransferase (n-C12:0) | 1-acyl-sn-glycerol 3-phosphate(2-) + Dodecanoyl-ACP (n-C12:0ACP) -> acyl carrier protein + 1,2-didodecanoyl-sn-glycerol 3-phosphate | cytosol | 2.3.1.51 | B380_RS0114190 or B380_RS0105445 | -
CDP-diacylglycerol synthetase (n-C12:0) | CTP + H+ + 1,2-didodecanoyl-sn-glycerol 3-phosphate -> CDP-1,2-didodecanoylglycerol + Diphosphate | cytosol | 2.7.7.41 | WP_026093847.1 or B380_RS0101070 | -
Phosphatidylglycerol synthase (n-C12:0) | CDP-1,2-didodecanoylglycerol + Glycerol 3-phosphate -> CMP + H+ + Phosphatidylglycerophosphate (didodecanoyl, n-C12:0) | cytosol | 2.7.8.5 | WP_017750591.1 or B380_RS0100940 | -
phosphatidylglycerol phosphate phosphatase (n-C14:0) | H2O + Phosphatidylglycerophosphate (didodecanoyl, n-C12:0) -> Phosphatidylglycerol (didodecanoyl, n-C12:0) + phosphate | cytosol | 3.1.3.27 | B380_RS0113860 | -
Phosphatidylserine syntase (n-C12:0) | CDP-1,2-didodecanoylglycerol + L-serine -> CMP + H+ + phosphatidylserine (didodecanoyl, n-C12:0) | cytosol | 2.7.8.8 | B380_RS0114125 or pssA | -
Phosphatidylserine decarboxylase (n-C12:0) | H+ + phosphatidylserine (didodecanoyl, n-C12:0) -> CO2 + phosphatidylethanolamine (didodecanoyl, n-C12:0) | cytosol | 4.1.1.65 | B380_RS0110435 or CTK_RS00130 or B380_RS0114890 | -
glycerol-3-phosphate acyltransferase (C14:0) | Glycerol 3-phosphate + Myristoyl-ACP (n-C14:0ACP) -> 1-tetradecanoyl-sn-glycerol 3-phosphate + acyl carrier protein | cytosol | 2.3.1.15 | B380_RS0101210 and unknown gene | -
1-tetradecanoyl-sn-glycerol 3-phosphate O-acyltransferase (n-C14:0) | 1-tetradecanoyl-sn-glycerol 3-phosphate + Myristoyl-ACP (n-C14:0ACP) -> acyl carrier protein + 1,2-ditetradecanoyl-sn-glycerol 3-phosphate | cytosol | 2.3.1.51 | B380_RS0114190 or B380_RS0105445 | -
glycerol-3-phosphate acyltransferase (C14:1) | Glycerol 3-phosphate + cis-tetradec-7-enoyl-[acyl-carrier protein] (n-C14:1) -> 1-tetradec-7-enoyl-sn-glycerol 3-phosphate + acyl carrier protein | cytosol | 2.3.1.15 | B380_RS0101210 and unknown gene | -
1-tetradec-7-enoyl-sn-glycerol 3-phosphate O-acyltransferase (n-C14:1) | 1-tetradec-7-enoyl-sn-glycerol 3-phosphate + cis-tetradec-7-enoyl-[acyl-carrier protein] (n-C14:1) -> acyl carrier protein + 1,2-ditetradec-7-enoyl-sn-glycerol 3-phosphate | cytosol | 2.3.1.51 | B380_RS0114190 or B380_RS0105445 | -
CDP-diacylglycerol synthetase (n-C14:1) | CTP + H+ + 1,2-ditetradec-7-enoyl-sn-glycerol 3-phosphate -> CDP-1,2-ditetradec-7-enoylglycerol + Diphosphate | cytosol | 2.7.7.41 | B380_RS0101070 or WP_026093847.1 | -
Phosphatidylglycerol synthase (n-C14:1) | CDP-1,2-ditetradec-7-enoylglycerol + Glycerol 3-phosphate -> CMP + H+ + Phosphatidylglycerophosphate (ditetradec-7-enoyl, n-C14:1) | cytosol | 2.7.8.5 | B380_RS0100940 or WP_017750591.1 | -
phosphatidylglycerol phosphate phosphatase (n-C14:1) | H2O + Phosphatidylglycerophosphate (ditetradec-7-enoyl, n-C14:1) -> Phosphatidylglycerol (ditetradec-7-enoyl, n-C14:1) + phosphate | cytosol | 3.1.3.27 | B380_RS0113860 | -
Phosphatidylserine syntase (n-C14:1) | CDP-1,2-ditetradec-7-enoylglycerol + L-serine -> CMP + H+ + phosphatidylserine (ditetradec-7-enoyl, n-C14:1) | cytosol | 2.7.8.8 | pssA or B380_RS0114125 | -
Phosphatidylserine decarboxylase (n-C14:1) | H+ + phosphatidylserine (ditetradec-7-enoyl, n-C14:1) -> CO2 + phosphatidylethanolamine (ditetradec-7-enoyl, n-C14:1) | cytosol | 4.1.1.65 | B380_RS0114890 or CTK_RS00130 or B380_RS0110435 | -
glycerol-3-phosphate acyltransferase (C16:0) | Glycerol 3-phosphate + Palmitoyl-ACP (n-C16:0ACP) -> 1-hexadecanoyl-sn-glycerol 3-phosphate + acyl carrier protein | cytosol | 2.3.1.15 | unknown gene and B380_RS0101210 | -
palmitoyl-1-acylglycerol-3-phosphate O-acyltransferase | 1-hexadecanoyl-sn-glycerol 3-phosphate + Palmitoyl-CoA (n-C16:0CoA) -> CoA + 1,2-dihexadecanoyl-sn-glycerol 3-phosphate | cytosol | 2.3.1.51 | B380_RS0114190 or B380_RS0105445 | -
CDP-diacylglycerol synthetase (n-C16:0) | CTP + H+ + 1,2-dihexadecanoyl-sn-glycerol 3-phosphate -> CDP-1,2-dihexadecanoylglycerol + Diphosphate | cytosol | 2.7.7.41 | WP_026093847.1 or B380_RS0101070 | -
Phosphatidylglycerol synthase (n-C16:0) | CDP-1,2-dihexadecanoylglycerol + Glycerol 3-phosphate -> CMP + H+ + Phosphatidylglycerophosphate (dihexadecanoyl, n-C16:0) | cytosol | 2.7.8.5 | B380_RS0100940 or WP_017750591.1 | -
phosphatidylglycerol phosphate phosphatase (n-C16:0) | H2O + Phosphatidylglycerophosphate (dihexadecanoyl, n-C16:0) -> Phosphatidylglycerol (dihexadecanoyl, n-C16:0) + phosphate | cytosol | 3.1.3.27 | B380_RS0113860 | -
Phosphatidylserine syntase (n-C16:0) | CDP-1,2-dihexadecanoylglycerol + L-serine -> CMP + H+ + phosphatidylserine (dihexadecanoyl, n-C16:0) | cytosol | 2.7.8.8 | B380_RS0114125 or pssA | -
Phosphatidylserine decarboxylase (n-C16:0) | H+ + phosphatidylserine (dihexadecanoyl, n-C16:0) -> CO2 + phosphatidylethanolamine (dihexadecanoyl, n-C16:0) | cytosol | 4.1.1.65 | B380_RS0110435 or CTK_RS00130 or B380_RS0114890 | -
1-hexadecanoyl-sn-glycerol 3-phosphate O-acyltransferase (n-C16:0) | 1-hexadecanoyl-sn-glycerol 3-phosphate + Palmitoyl-ACP (n-C16:0ACP) -> acyl carrier protein + 1,2-dihexadecanoyl-sn-glycerol 3-phosphate | cytosol | 2.3.1.51 | B380_RS0105445 or B380_RS0114190 | -
glycerol-3-phosphate acyltransferase (C16:1) | Glycerol 3-phosphate + cis-hexadec-9-enoyl-[acyl-carrier protein] (n-C16:1) -> 1-hexadec-9-enoyl-sn-glycerol 3-phosphate + acyl carrier protein | cytosol | 2.3.1.15 | unknown gene and B380_RS0101210 | -
1-hexadec-7-enoyl-sn-glycerol 3-phosphate O-acyltransferase (n-C16:1) | 1-hexadec-9-enoyl-sn-glycerol 3-phosphate + cis-hexadec-9-enoyl-[acyl-carrier protein] (n-C16:1) -> acyl carrier protein + 1,2-dihexadec-9-enoyl-sn-glycerol 3-phosphate | cytosol | 2.3.1.51 | B380_RS0105445 or B380_RS0114190 | -
CDP-diacylglycerol synthetase (n-C16:1) | CTP + H+ + 1,2-dihexadec-9-enoyl-sn-glycerol 3-phosphate -> CDP-1,2-dihexadec-9-enoylglycerol + Diphosphate | cytosol | 2.7.7.41 | WP_026093847.1 or B380_RS0101070 | -
Phosphatidylglycerol synthase (n-C16:1) | CDP-1,2-dihexadec-9-enoylglycerol + Glycerol 3-phosphate -> CMP + H+ + Phosphatidylglycerophosphate (dihexadec-9-enoyl, n-C16:1) | cytosol | 2.7.8.5 | B380_RS0100940 or WP_017750591.1 | -
phosphatidylglycerol phosphate phosphatase (n-C16:1) | H2O + Phosphatidylglycerophosphate (dihexadec-9-enoyl, n-C16:1) -> Phosphatidylglycerol (dihexadec-9-enoyl, n-C16:1) + phosphate | cytosol | 3.1.3.27 | B380_RS0113860 | -
Phosphatidylserine syntase (n-C16:1) | CDP-1,2-dihexadec-9-enoylglycerol + L-serine -> CMP + H+ + phosphatidylserine (dihexadec-9-enoyl, n-C16:1) | cytosol | 2.7.8.8 | pssA or B380_RS0114125 | -
Phosphatidylserine decarboxylase (n-C16:1) | H+ + phosphatidylserine (dihexadec-9-enoyl, n-C16:1) -> CO2 + phosphatidylethanolamine (dihexadec-9enoyl, n-C16:1) | cytosol | 4.1.1.65 | B380_RS0110435 or CTK_RS00130 or B380_RS0114890 | -
glycerol-3-phosphate acyltransferase (C18:0) | Glycerol 3-phosphate + Octadecanoyl-ACP (n-C18:0ACP) -> 1-octadecanoyl-sn-glycerol 3-phosphate + acyl carrier protein | cytosol | 2.3.1.15 | B380_RS0101210 and unknown gene | -
stearoyl-1-acylglycerol-3-phosphate O-acyltransferase | 1-octadecanoyl-sn-glycerol 3-phosphate + Stearoyl-CoA (n-C18:0CoA) -> CoA + 1,2-dioctadecanoyl-sn-glycerol 3-phosphate | cytosol | 2.3.1.51 | B380_RS0114190 or B380_RS0105445 | -
CDP-diacylglycerol synthetase (n-C18:0) | CTP + H+ + 1,2-dioctadecanoyl-sn-glycerol 3-phosphate -> CDP-1,2-dioctadecanoylglycerol + Diphosphate | cytosol | 2.7.7.41 | WP_026093847.1 or B380_RS0101070 | -
Phosphatidylglycerol synthase (n-C18:0) | CDP-1,2-dioctadecanoylglycerol + Glycerol 3-phosphate -> CMP + H+ + Phosphatidylglycerophosphate (dioctadecanoyl, n-C18:0) | cytosol | 2.7.8.5 | WP_017750591.1 or B380_RS0100940 | -
phosphatidylglycerol phosphate phosphatase (n-C18:0) | H2O + Phosphatidylglycerophosphate (dioctadecanoyl, n-C18:0) -> Phosphatidylglycerol (dioctadecanoyl, n-C18:0) + phosphate | cytosol | 3.1.3.27 | B380_RS0113860 | -
Phosphatidylserine syntase (n-C18:0) | CDP-1,2-dioctadecanoylglycerol + L-serine -> CMP + H+ + phosphatidylserine (dioctadecanoyl, n-C18:0) | cytosol | 2.7.8.8 | pssA or B380_RS0114125 | -
Phosphatidylserine decarboxylase (n-C18:0) | H+ + phosphatidylserine (dioctadecanoyl, n-C18:0) -> CO2 + phosphatidylethanolamine (dioctadecanoyl, n-C18:0) | cytosol | 4.1.1.65 | B380_RS0114890 or B380_RS0110435 or CTK_RS00130 | -
1-octadecanoyl-sn-glycerol 3-phosphate O-acyltransferase (n-C18:0) | 1-octadecanoyl-sn-glycerol 3-phosphate + Octadecanoyl-ACP (n-C18:0ACP) -> acyl carrier protein + 1,2-dioctadecanoyl-sn-glycerol 3-phosphate | cytosol | 2.3.1.51 | B380_RS0114190 or B380_RS0105445 | -
glycerol-3-phosphate acyltransferase (C18:1) | Glycerol 3-phosphate + cis-octadec-11-enoyl-[acyl-carrier protein] (n-C18:1) -> 1-octadec-11-enoyl-sn-glycerol 3-phosphate + acyl carrier protein | cytosol | 2.3.1.15 | B380_RS0101210 and unknown gene | -
1-octadec-7-enoyl-sn-glycerol 3-phosphate O-acyltransferase (n-C18:1) | 1-octadec-11-enoyl-sn-glycerol 3-phosphate + cis-octadec-11-enoyl-[acyl-carrier protein] (n-C18:1) -> acyl carrier protein + 1,2-dioctadec-11-enoyl-sn-glycerol 3-phosphate | cytosol | 2.3.1.51 | B380_RS0105445 or B380_RS0114190 | -
CDP-diacylglycerol synthetase (n-C18:1) | CTP + H+ + 1,2-dioctadec-11-enoyl-sn-glycerol 3-phosphate -> CDP-1,2-dioctadec-11-enoylglycerol + Diphosphate | cytosol | 2.7.7.41 | B380_RS0101070 or WP_026093847.1 | -
Phosphatidylglycerol synthase (n-C18:1) | CDP-1,2-dioctadec-11-enoylglycerol + Glycerol 3-phosphate -> CMP + H+ + Phosphatidylglycerophosphate (dioctadec-11-enoyl, n-C18:1) | cytosol | 2.7.8.5 | B380_RS0100940 or WP_017750591.1 | -
phosphatidylglycerol phosphate phosphatase (n-C18:1) | H2O + Phosphatidylglycerophosphate (dioctadec-11-enoyl, n-C18:1) -> Phosphatidylglycerol (dioctadec-11-enoyl, n-C18:1) + phosphate | cytosol | 3.1.3.27 | B380_RS0113860 | -
Phosphatidylserine syntase (n-C18:1) | CDP-1,2-dioctadec-11-enoylglycerol + L-serine -> CMP + H+ + phosphatidylserine (dioctadec-11-enoyl, n-C18:1) | cytosol | 2.7.8.8 | B380_RS0114125 or pssA | -
Phosphatidylserine decarboxylase (n-C18:1) | H+ + phosphatidylserine (dioctadec-11-enoyl, n-C18:1) -> CO2 + phosphatidylethanolamine (dioctadec-11-enoyl, n-C18:1) | cytosol | 4.1.1.65 | B380_RS0114890 or B380_RS0110435 or CTK_RS00130 | -
anteisopentadecanoyl-glycerol-3-phosphate O-acyltransferase | fa4coa,Anteiso-C15:0 CoA Anteisopentadecanoyl-CoA + Glycerol 3-phosphate + H+ -> 1-anteisopentadecanoyl-sn-glycerol 3-phosphate (12-methyl-tetradecanoyl, anteiso-C15) + CoA | cytosol | 2.3.1.15 | B380_RS0101210 and unknown gene | -
anteisopentadecanoyl-1-acylglycerol-3-phosphate O-acyltransferase | 1-anteisopentadecanoyl-sn-glycerol 3-phosphate (12-methyl-tetradecanoyl, anteiso-C15) + fa4coa,Anteiso-C15:0 CoA Anteisopentadecanoyl-CoA -> CoA + H+ + 1,2-dianteisopentadecanoyl-sn-glycerol 3-phosphate (12-methyl-tetradecanoyl, anteiso-C15) | cytosol | 2.3.1.51 | B380_RS0114190 or B380_RS0105445 | -
anteisopentadecanoyl-phosphatidate cytidylyltransferase | CTP + H+ + 1,2-dianteisopentadecanoyl-sn-glycerol 3-phosphate (12-methyl-tetradecanoyl, anteiso-C15) -> CDP-1,2-dianteisopentadecanoylglycerol (12-methyl-tetradecanoyl, anteiso-C15) + Diphosphate | cytosol | 2.7.7.41 | WP_026093847.1 or B380_RS0101070 | -
anteisopentadecanoyl-CDPdiacylglycerolsn-glycerol-3-phosphate 3-phosphatidyltransferase | CDP-1,2-dianteisopentadecanoylglycerol (12-methyl-tetradecanoyl, anteiso-C15) + Glycerol 3-phosphate -> CMP + H+ + Phosphatidylglycerophosphate (12-methyl-tetradecanoyl, anteiso-C15) | cytosol | 2.7.8.5 | B380_RS0100940 or WP_017750591.1 | -
anteisopentadecanoyl-Phosphatidylglycerophosphate phosphohydrolase | H2O + Phosphatidylglycerophosphate (12-methyl-tetradecanoyl, anteiso-C15) -> Phosphatidylglycerol (12-methyl-tetradecanoyl, anteiso-C15) + phosphate | cytosol | 3.1.3.27 | B380_RS0113860 | -
anteisopentadecanoyl-CDPdiacylglycerol-serine O-phosphatidyltransferase | CDP-1,2-dianteisopentadecanoylglycerol (12-methyl-tetradecanoyl, anteiso-C15) + L-serine -> CMP + H+ + Phosphatidylserine (12-methyl-tetradecanoyl, anteiso-C15) | cytosol | 2.7.8.8 | pssA or B380_RS0114125 | -
anteisopentadecanoyl-phosphatidylserine decarboxylase | H+ + Phosphatidylserine (12-methyl-tetradecanoyl, anteiso-C15) -> CO2 + Phosphatidylethanolamine (12-methyl-tetradecanoyl, anteiso-C15) | cytosol | 4.1.1.65 | B380_RS0114890 or CTK_RS00130 or B380_RS0110435 | -
anteisoheptadecanoyl-glycerol-3-phosphate O-acyltransferase | fa12coa,Anteiso-C17:0 CoA Anteisoheptadecanoyl-CoA + Glycerol 3-phosphate -> 1-anteisoheptadecanoyl-sn-glycerol 3-phosphate (14-methyl-hexadecanoyl, anteiso-C17) + CoA | cytosol | 2.3.1.15 | B380_RS0101210 and unknown gene | -
anteisoheptadecanoyl-1-acylglycerol-3-phosphate O-acyltransferase | 1-anteisoheptadecanoyl-sn-glycerol 3-phosphate (14-methyl-hexadecanoyl, anteiso-C17) + fa12coa,Anteiso-C17:0 CoA Anteisoheptadecanoyl-CoA -> CoA + 1,2-dianteisoheptadecanoyl-sn-glycerol 3-phosphate (14-methyl-hexadecanoyl, anteiso-C17) | cytosol | 2.3.1.51 | B380_RS0105445 or B380_RS0114190 | -
anteisoheptadecanoyl-phosphatidate cytidylyltransferase | CTP + H+ + 1,2-dianteisoheptadecanoyl-sn-glycerol 3-phosphate (14-methyl-hexadecanoyl, anteiso-C17) -> CDP-1,2-dianteisoheptadecanoylglycerol (14-methyl-hexadecanoyl, anteiso-C17) + Diphosphate | cytosol | 2.7.7.41 | B380_RS0101070 or WP_026093847.1 | -
anteisoheptadecanoyl-CDPdiacylglycerolsn-glycerol-3-phosphate 3-phosphatidyltransferase | CDP-1,2-dianteisoheptadecanoylglycerol (14-methyl-hexadecanoyl, anteiso-C17) + Glycerol 3-phosphate -> CMP + H+ + Phosphatidylglycerophosphate (14-methyl-hexadecanoyl, anteiso-C17) | cytosol | 2.7.8.5 | WP_017750591.1 or B380_RS0100940 | -
anteisoheptadecanoyl-Phosphatidylglycerophosphate phosphohydrolase | H2O + Phosphatidylglycerophosphate (14-methyl-hexadecanoyl, anteiso-C17) -> Phosphatidylglycerol (14-methyl-hexadecanoyl, anteiso-C17) + phosphate | cytosol | 3.1.3.27 | B380_RS0113860 | -
anteisoheptadecanoyl-CDPdiacylglycerol-serine O-phosphatidyltransferase | CDP-1,2-dianteisoheptadecanoylglycerol (14-methyl-hexadecanoyl, anteiso-C17) + L-serine -> CMP + H+ + Phosphatidylserine (14-methyl-hexadecanoyl, anteiso-C17) | cytosol | 2.7.8.8 | pssA or B380_RS0114125 | -
anteisoheptadecanoyl-phosphatidylserine decarboxylase | H+ + Phosphatidylserine (14-methyl-hexadecanoyl, anteiso-C17) -> CO2 + Phosphatidylethanolamine (14-methyl-hexadecanoyl, anteiso-C17) | cytosol | 4.1.1.65 | CTK_RS00130 or B380_RS0110435 or B380_RS0114890 | -
isotetradecanoyl-glycerol-3-phosphate O-acyltransferase | Glycerol 3-phosphate + H+ + fa1coa,Iso-C14:0 CoA Isotetradecanoyl-CoA -> 1-isotetradecanoyl-sn-glycerol 3-phosphate (12-methyl-tridecanoyl, iso-C14) + CoA | cytosol | 2.3.1.15 | B380_RS0101210 and unknown gene | -
isotetradecanoyl-1-acylglycerol-3-phosphate O-acyltransferase | 1-isotetradecanoyl-sn-glycerol 3-phosphate (12-methyl-tridecanoyl, iso-C14) + fa1coa,Iso-C14:0 CoA Isotetradecanoyl-CoA -> CoA + H+ + 1,2-diisotetradecanoyl-sn-glycerol 3-phosphate (12-methyl-tridecanoyl, iso-C14) | cytosol | 2.3.1.51 | B380_RS0105445 or B380_RS0114190 | -
isotetradecanoyl-phosphatidate cytidylyltransferase | CTP + H+ + 1,2-diisotetradecanoyl-sn-glycerol 3-phosphate (12-methyl-tridecanoyl, iso-C14) -> CDP-1,2-diisotetradecanoylglycerol (12-methyl-tridecanoyl, iso-C14) + Diphosphate | cytosol | 2.7.7.41 | WP_026093847.1 or B380_RS0101070 | -
isotetradecanoyl-CDPdiacylglycerolsn-glycerol-3-phosphate 3-phosphatidyltransferase | CDP-1,2-diisotetradecanoylglycerol (12-methyl-tridecanoyl, iso-C14) + Glycerol 3-phosphate -> CMP + H+ + Phosphatidylglycerophosphate (12-methyltridecanoyl, iso-C14) | cytosol | 2.7.8.5 | B380_RS0100940 or WP_017750591.1 | -
isotetradecanoyl-Phosphatidylglycerophosphate phosphohydrolase | H2O + Phosphatidylglycerophosphate (12-methyltridecanoyl, iso-C14) -> Phosphatidylglycerol (12-methyltridecanoyl, iso-C14) + phosphate | cytosol | 3.1.3.27 | B380_RS0113860 | -
isotetradecanoyl-CDPdiacylglycerol-serine O-phosphatidyltransferase | CDP-1,2-diisotetradecanoylglycerol (12-methyl-tridecanoyl, iso-C14) + L-serine -> CMP + H+ + Phosphatidylserine (12-methyl-tridecanoyl, iso-C14) | cytosol | 2.7.8.8 | B380_RS0114125 or pssA | -
isotetradecanoyl-phosphatidylserine decarboxylase | H+ + Phosphatidylserine (12-methyl-tridecanoyl, iso-C14) -> CO2 + Phosphatidylethanolamine (12-methyl-tridecanoyl, iso-C14) | cytosol | 4.1.1.65 | B380_RS0114890 or CTK_RS00130 or B380_RS0110435 | -
isopentadecanoyl-glycerol-3-phosphate O-acyltransferase | Glycerol 3-phosphate + H+ + fa3coa,Iso-C15:0 CoA Isopentadecanoyl-CoA -> 1-isopentadecanoyl-sn-glycerol 3-phosphate (13-methyl-tetradecanoyl, iso-C15) + CoA | cytosol | 2.3.1.15 | B380_RS0101210 and unknown gene | -
isopentadecanoyl-1-acylglycerol-3-phosphate O-acyltransferase | 1-isopentadecanoyl-sn-glycerol 3-phosphate (13-methyl-tetradecanoyl, iso-C15) + fa3coa,Iso-C15:0 CoA Isopentadecanoyl-CoA -> CoA + H+ + 1,2-diisopentadecanoyl-sn-glycerol 3-phosphate (13-methyl-tetradecanoyl, iso-C15) | cytosol | 2.3.1.51 | B380_RS0105445 or B380_RS0114190 | -
isopentadecanoyl-phosphatidate cytidylyltransferase | CTP + H+ + 1,2-diisopentadecanoyl-sn-glycerol 3-phosphate (13-methyl-tetradecanoyl, iso-C15) -> CDP-1,2-diisopentadecanoylglycerol (13-methyl-tetradecanoyl, iso-C15) + Diphosphate | cytosol | 2.7.7.41 | WP_026093847.1 or B380_RS0101070 | -
isopentadecanoyl-CDPdiacylglycerolsn-glycerol-3-phosphate 3-phosphatidyltransferase | CDP-1,2-diisopentadecanoylglycerol (13-methyl-tetradecanoyl, iso-C15) + Glycerol 3-phosphate -> CMP + H+ + Phosphatidylglycerophosphate (13-methyltetradecanoyl, iso-C15) | cytosol | 2.7.8.5 | WP_017750591.1 or B380_RS0100940 | -
isopentadecanoyl-Phosphatidylglycerophosphate phosphohydrolase | H2O + Phosphatidylglycerophosphate (13-methyltetradecanoyl, iso-C15) -> Phosphatidylglycerol (13-methyltetradecanoyl, iso-C15) + phosphate | cytosol | 3.1.3.27 | B380_RS0113860 | -
isopentadecanoyl-CDPdiacylglycerol-serine O-phosphatidyltransferase | CDP-1,2-diisopentadecanoylglycerol (13-methyl-tetradecanoyl, iso-C15) + L-serine -> CMP + H+ + Phosphatidylserine (13-methyl-tetradecanoyl, iso-C15) | cytosol | 2.7.8.8 | pssA or B380_RS0114125 | -
isopentadecanoyl-phosphatidylserine decarboxylase | H+ + Phosphatidylserine (13-methyl-tetradecanoyl, iso-C15) -> CO2 + Phosphatidylethanolamine (13-methyl-tetradecanoyl, iso-C15) | cytosol | 4.1.1.65 | B380_RS0114890 or B380_RS0110435 or CTK_RS00130 | -
isohexadecanoyl-glycerol-3-phosphate O-acyltransferase | Glycerol 3-phosphate + H+ + fa6coa,Iso-C16:0 CoA Isohexadecanoyl-CoA -> 1-isohexadecanoyl-sn-glycerol 3-phosphate (14-methyl-pentadecanoyl, iso-C16) + CoA | cytosol | 2.3.1.15 | B380_RS0101210 and unknown gene | -
isohexadecanoyl-1-acylglycerol-3-phosphate O-acyltransferase | 1-isohexadecanoyl-sn-glycerol 3-phosphate (14-methyl-pentadecanoyl, iso-C16) + fa6coa,Iso-C16:0 CoA Isohexadecanoyl-CoA -> CoA + H+ + 1,2-diisohexadecanoyl-sn-glycerol 3-phosphate (14-methyl-pentadecanoyl, iso-C16) | cytosol | 2.3.1.51 | B380_RS0105445 or B380_RS0114190 | -
isohexadecanoyl-phosphatidate cytidylyltransferase | CTP + H+ + 1,2-diisohexadecanoyl-sn-glycerol 3-phosphate (14-methyl-pentadecanoyl, iso-C16) -> CDP-1,2-diisohexadecanoylglycerol (14-methyl-pentadecanoyl, iso-C16) + Diphosphate | cytosol | 2.7.7.41 | B380_RS0101070 or WP_026093847.1 | -
isohexadecanoyl-CDPdiacylglycerolsn-glycerol-3-phosphate 3-phosphatidyltransferase | CDP-1,2-diisohexadecanoylglycerol (14-methyl-pentadecanoyl, iso-C16) + Glycerol 3-phosphate -> CMP + H+ + Phosphatidylglycerophosphate (14-methylpentadecanoyl, iso-C16) | cytosol | 2.7.8.5 | WP_017750591.1 or B380_RS0100940 | -
isohexadecanoyl-Phosphatidylglycerophosphate phosphohydrolase | H2O + Phosphatidylglycerophosphate (14-methylpentadecanoyl, iso-C16) -> Phosphatidylglycerol (14-methylpentadecanoyl, iso-C16) + phosphate | cytosol | 3.1.3.27 | B380_RS0113860 | -
isohexadecanoyl-CDPdiacylglycerol-serine O-phosphatidyltransferase | CDP-1,2-diisohexadecanoylglycerol (14-methyl-pentadecanoyl, iso-C16) + L-serine -> CMP + H+ + Phosphatidylserine (14-methyl-pentadecanoyl, iso-C16) | cytosol | 2.7.8.8 | pssA or B380_RS0114125 | -
isohexadecanoyl-phosphatidylserine decarboxylase | H+ + Phosphatidylserine (14-methyl-pentadecanoyl, iso-C16) -> CO2 + Phosphatidylethanolamine (14-methyl-pentadecanoyl, iso-C16) | cytosol | 4.1.1.65 | B380_RS0114890 or CTK_RS00130 or B380_RS0110435 | -
isoheptadecanoyl-glycerol-3-phosphate O-acyltransferase | Glycerol 3-phosphate + fa11coa, Iso-C17:0 CoA Isoheptadecanoyl-CoA -> 1-isoheptadecanoyl-sn-glycerol 3-phosphate (15-methyl-hexadecanoyl, iso-C17) + CoA | cytosol | 2.3.1.15 | unknown gene and B380_RS0101210 | -
isoheptadecanoyl-1-acylglycerol-3-phosphate O-acyltransferase | 1-isoheptadecanoyl-sn-glycerol 3-phosphate (15-methyl-hexadecanoyl, iso-C17) + fa11coa, Iso-C17:0 CoA Isoheptadecanoyl-CoA -> CoA + 1,2-diisoheptadecanoyl-sn-glycerol 3-phosphate (15-methyl-hexadecanoyl, iso-C17) | cytosol | 2.3.1.51 | B380_RS0105445 or B380_RS0114190 | -
isoheptadecanoyl-phosphatidate cytidylyltransferase | CTP + H+ + 1,2-diisoheptadecanoyl-sn-glycerol 3-phosphate (15-methyl-hexadecanoyl, iso-C17) -> CDP-1,2-diisoheptadecanoylglycerol (15-methyl-hexadecanoyl, iso-C17) + Diphosphate | cytosol | 2.7.7.41 | WP_026093847.1 or B380_RS0101070 | -
isoheptadecanoyl-CDPdiacylglycerolsn-glycerol-3-phosphate 3-phosphatidyltransferase | CDP-1,2-diisoheptadecanoylglycerol (15-methyl-hexadecanoyl, iso-C17) + Glycerol 3-phosphate -> CMP + H+ + Phosphatidylglycerophosphate (15-methyl-hexadecanoyl, iso-C17) | cytosol | 2.7.8.5 | WP_017750591.1 or B380_RS0100940 | -
isoheptadecanoyl-Phosphatidylglycerophosphate phosphohydrolase | H2O + Phosphatidylglycerophosphate (15-methyl-hexadecanoyl, iso-C17) -> Phosphatidylglycerol (15-methyl-hexadecanoyl, iso-C17) + phosphate | cytosol | 3.1.3.27 | B380_RS0113860 | -
isoheptadecanoyl-CDPdiacylglycerol-serine O-phosphatidyltransferase | CDP-1,2-diisoheptadecanoylglycerol (15-methyl-hexadecanoyl, iso-C17) + L-serine -> CMP + H+ + Phosphatidylserine (15-methyl-hexadecanoyl, iso-C17) | cytosol | 2.7.8.8 | pssA or B380_RS0114125 | -
isoheptadecanoyl-phosphatidylserine decarboxylase | H+ + Phosphatidylserine (15-methyl-hexadecanoyl, iso-C17) -> CO2 + Phosphatidylethanolamine (15-methyl-hexadecanoyl, iso-C17) | cytosol | 4.1.1.65 | B380_RS0114890 or CTK_RS00130 or B380_RS0110435 | -
glycerol-3-phosphate cytidylyltransferase | CTP + Glycerol 3-phosphate + H+ -> CDPglycerol + Diphosphate | cytosol | 2.7.7.39 | - | -
Glycerol-3-Phosphate Dehydrogenase (NAD) | Glycerol 3-phosphate + NAD+ <-> Dihydroxyacetone phosphate + H+ + NADH | cytosol | 1.1.1.94 | (B380_RS0110680 or B380_RS0101375 or B380_RS0114775) or (B380_RS0114775 or B380_RS0101375 or B380_RS0110680) | -
Alkaline Phosphatase | Dihydroxyacetone phosphate + H2O -> glycerone + phosphate | cytosol | 3.1.3.1 | CTK_RS00565 | -
Acyl-CoA:glycerone-phosphate O-acyltransferase | Acyl coenzyme A + Dihydroxyacetone phosphate <-> 1-acylglycerone 3-phosphate(2-) + CoA + H+ | cytosol | - | metA or WP_017752789.1 or B380_RS0112415 or B380_RS0105465 | -
glycerol-3-phosphate dehydrogenase (NADP) | Glycerol 3-phosphate + NADP+ -> Dihydroxyacetone phosphate + H+ + NADPH | cytosol | 1.1.1.94 | (B380_RS0114775 or B380_RS0101375 or B380_RS0110680) or (B380_RS0110680 or B380_RS0114775 or B380_RS0101375) | -
glycerol-3-phosphate dehydrogenase (ubiquinone-8) | Glycerol 3-phosphate + Ubiquinone-8 -> Dihydroxyacetone phosphate + Ubiquinol-8 | cytosol | 1.1.99.5 | B380_RS0107730 or CTK_RS08890 or WP_017753243.1 or B380_RS0108135 or B380_RS0110715 or B380_RS0110485 or B380_RS0100885 | -
glycerol 3 phosphate dehydrogenase FAD irreversible | FAD + Glycerol 3-phosphate -> Dihydroxyacetone phosphate + FADH2 | cytosol | - | B380_RS0107730 or CTK_RS08890 or WP_017753243.1 or B380_RS0110485 or B380_RS0108135 or B380_RS0110715 or B380_RS0100885 | -
Phosphatidylserine syntase (n-C14:0) | CDP-1,2-ditetradecanoylglycerol + L-serine -> CMP + H+ + phosphatidylserine (ditetradecanoyl, n-C14:0) | cytosol | 2.7.8.8 | B380_RS0114125 or pssA | -
Phosphatidylserine decarboxylase (n-C14:0) | H+ + phosphatidylserine (ditetradecanoyl, n-C14:0) -> CO2 + phosphatidylethanolamine (ditetradecanoyl, n-C14:0) | cytosol | 4.1.1.65 | CTK_RS00130 or B380_RS0110435 or B380_RS0114890 | -
anteisopentadecanoyl-UDP-glucosyltransferase (monoglucosyl) | 1,2-Dianteisopentadecanoyl-sn-glycerol + UDPglucose <-> H+ + Monoglucosyl-1,2 dianteisopentadecanoylglycerol + UDP | cytosol | - | B380_RS0106900 | -
anteisopentadecanoyl-UDP-glucosyltransferase (diglucosyl) | Monoglucosyl-1,2 dianteisopentadecanoylglycerol + UDPglucose <-> Diglucosyl-1,2 dianteisopentadecanoylglycerol + H+ + UDP | cytosol | - | B380_RS0106900 | -
apolipoprotein N acyl transferase | Acetyl-CoA + H2O + 2,3,4,5-Tetrahydrodipicolinate <-> N Acetyl L 2 amino 6 oxopimelate + CoA | cytosol | 2.3.1.- | 1212547.3.591.peg or 1212547.3.782.peg | -
6-carboxyhexanoate-CoA ligase | ATP + CoA + Pimelate -> AMP + Pimeloyl-CoA + Diphosphate | cytosol | 6.2.1.14 | - | -
diacylglycerol kinase (n-C12:0) | 1,2-Diacyl-sn-glycerol (didodecanoyl, n-C12:0) + ATP -> ADP + H+ + 1,2-didodecanoyl-sn-glycerol 3-phosphate | cytosol | 2.7.1.107 | B380_RS0104510 | -
diacylglycerol kinase (n-C14:0) | 1,2-Diacyl-sn-glycerol (ditetradecanoyl, n-C14:0) + ATP -> ADP + H+ + 1,2-ditetradecanoyl-sn-glycerol 3-phosphate | cytosol | 2.7.1.107 | B380_RS0104510 | -
diacylglycerol kinase (n-C14:1) | 1,2-Diacyl-sn-glycerol (ditetradec-7-enoyl, n-C14:1) + ATP -> ADP + H+ + 1,2-ditetradec-7-enoyl-sn-glycerol 3-phosphate | cytosol | 2.7.1.107 | B380_RS0104510 | -
diacylglycerol kinase (n-C16:0) | 1,2-Diacyl-sn-glycerol (dihexadecanoyl, n-C16:0) + ATP -> ADP + H+ + 1,2-dihexadecanoyl-sn-glycerol 3-phosphate | cytosol | 2.7.1.107 | B380_RS0104510 | -
diacylglycerol kinase (n-C16:1) | 1,2-Diacyl-sn-glycerol (dihexadec-9-enoyl, n-C16:1) + ATP -> ADP + H+ + 1,2-dihexadec-9-enoyl-sn-glycerol 3-phosphate | cytosol | 2.7.1.107 | B380_RS0104510 | -
diacylglycerol kinase (n-C18:0) | 1,2-Diacyl-sn-glycerol (dioctadecanoyl, n-C18:0) + ATP -> ADP + H+ + 1,2-dioctadecanoyl-sn-glycerol 3-phosphate | cytosol | 2.7.1.107 | B380_RS0104510 | -
diacylglycerol kinase (n-C18:1) | 1,2-Diacyl-sn-glycerol (dioctadec-11-enoyl, n-C18:1) + ATP -> ADP + H+ + 1,2-dioctadec-11-enoyl-sn-glycerol 3-phosphate | cytosol | 2.7.1.107 | B380_RS0104510 | -
Ethanolamine-Phosphate Cytidylyltransferase | (2-Aminoethyl)phosphonate + CTP + H+ -> CMP-2-aminoethylphosphonate + Diphosphate | cytosol | 2.7.7.14 | B380_RS0104370 | -
Glycerophosphodiester Phosphodiesterase (Glycerophosphocholine) | sn-Glycero-3-phosphocholine + H2O -> Choline + Glycerol 3-phosphate + H+ | cytosol | 3.1.4.2, 3.1.4.46 | B380_RS0110115 or B380_RS0114330 | -
Choline dehydrogenase (NADP) | Choline + NADP+ <-> betaine aldehyde + H+ + NADPH | cytosol | - | B380_RS0105165 or WP_026093904.1 or B380_RS0103175 | -
Glycerophosphodiester phosphodiesterase (Glycerophosphoethanolamine) | sn-Glycero-3-phosphoethanolamine + H2O -> Ethanolamine + Glycerol 3-phosphate + H+ | cytosol | 3.1.4.46 | B380_RS0110115 or B380_RS0114330 | -
Glycerophosphodiester phosphodiesterase (Glycerophosphoglycerol) | Glycerophosphoglycerol + H2O -> Glycerol 3-phosphate + Glycerol + H+ | cytosol | 3.1.4.46 | B380_RS0114330 or B380_RS0110115 | -
anteisoheptadecanoyl-Diacylglycerol kinase | 1,2-Dianteisoheptadecanoyl-sn-glycerol + ATP -> ADP + H+ + 1,2-dianteisoheptadecanoyl-sn-glycerol 3-phosphate (14-methyl-hexadecanoyl, anteiso-C17) | cytosol | 2.7.1.107 | B380_RS0104510 | -
anteisopentadecanoyl-Diacylglycerol kinase | 1,2-Dianteisopentadecanoyl-sn-glycerol + ATP -> ADP + H+ + 1,2-dianteisopentadecanoyl-sn-glycerol 3-phosphate (12-methyl-tetradecanoyl, anteiso-C15) | cytosol | 2.7.1.107 | B380_RS0104510 | -
isoheptadecanoyl-Diacylglycerol kinase | 1,2-Diisoheptadecanoyl-sn-glycerol + ATP -> ADP + H+ + 1,2-diisoheptadecanoyl-sn-glycerol 3-phosphate (15-methyl-hexadecanoyl, iso-C17) | cytosol | 2.7.1.107 | B380_RS0104510 | -
isohexadecanoyl-Diacylglycerol kinase | 1,2-Diisohexadecanoyl-sn-glycerol + ATP -> ADP + H+ + 1,2-diisohexadecanoyl-sn-glycerol 3-phosphate (14-methyl-pentadecanoyl, iso-C16) | cytosol | 2.7.1.107 | B380_RS0104510 | -
isopentadecanoyl-Diacylglycerol kinase | 1,2-Diisopentadecanoyl-sn-glycerol + ATP -> ADP + H+ + 1,2-diisopentadecanoyl-sn-glycerol 3-phosphate (13-methyl-tetradecanoyl, iso-C15) | cytosol | 2.7.1.107 | B380_RS0104510 | -
isotetradecanoyl-Diacylglycerol kinase | 1,2-Diisotetradecanoyl-sn-glycerol + ATP -> ADP + H+ + 1,2-diisotetradecanoyl-sn-glycerol 3-phosphate (12-methyl-tridecanoyl, iso-C14) | cytosol | 2.7.1.107 | B380_RS0104510 | -
Lysolecithin 2,3-acylmutase | 2-Acyl-Sn-Glycero-3-Phosphocholine <-> lysophosphatidylcholine | cytosol | - | B380_RS0113645 or WP_017753029.1 | -
CTP:N-methylethanolamine-phosphate cytidylyltransferase | N-methylethanolaminium phosphate(1-) + CTP + H+ <-> CDP-N-methylethanolamine + Diphosphate | cytosol | - | ispD or B380_RS0113335 | -
Phosphoethanolamine Cytidyltransferase | CTP + O-phosphonatoethanaminium(1-) + H+ -> CDP-ethanolamine(1-) + Diphosphate | cytosol | 2.7.7.14 | B380_RS0104370 | -
Alkyl Acylglycerol Phosphoethanolamine Transferase | 1-alkyl 2-acylglycerol + CDP-ethanolamine(1-) + H+ -> 1-alkyl 2-acylglycerol 3-phosphoethanolamine + CMP + H2O | cytosol | - | mraY or B380_RS0102020 | -

Genes: B380_RS0106490, B380_RS0105275, WP_017751434.1, cobS, B380_RS0105445, B380_RS0114190, mraY, B380_RS0102020, B380_RS0106900, CTK_RS00565, 1212547.3.591.peg, 1212547.3.782.peg, B380_RS0105165, WP_026093904.1, B380_RS0103175, B380_RS0102765, B380_RS0110125, B380_RS0104510, WP_026093847.1, B380_RS0101070, B380_RS0104370, B380_RS0101210, B380_RS0110680, B380_RS0101375, B380_RS0114775, B380_RS0107730, CTK_RS08890, WP_017753243.1, B380_RS0108135, B380_RS0110715, B380_RS0110485, B380_RS0100885, B380_RS0111325, B380_RS0115405, WP_017752572.1, B380_RS0112045, glpK, B380_RS0111615, B380_RS0110115, B380_RS0114330, metA, WP_017752789.1, B380_RS0112415, B380_RS0105465, B380_RS0113645, WP_017753029.1, ispD, B380_RS0113335, B380_RS0113860, WP_017750591.1, B380_RS0100940, B380_RS0110435, CTK_RS00130, B380_RS0114890, B380_RS0114125, pssA